L-lysine degradation via saccharopine pathway in Sitta europaea

Class: Amino-acid degradation. Proteins placed by automatic annotation (unreviewed entries).

Sub-pathway: glutaryl-CoA from L-lysine
Step 1 of 6: saccharopine dehydrogenase (NAD(+), L-glutamate-forming) (EC 1.5.1.9); saccharopine dehydrogenase (NADP(+), L-lysine-forming) (EC 1.5.1.8). Genes: Aass (SITEUR_R03531, A0A7L1VB99)
  L-saccharopine + NAD(+) + H2O = (S)-2-amino-6-oxohexanoate + L-glutamate + NADH + H(+) [RHEA:24520]
  L-saccharopine + NADP(+) + H2O = L-lysine + 2-oxoglutarate + NADPH + H(+) [RHEA:19373]

Not placed at a step:
Other members. Genes: Dlst (SITEUR_R03499, A0A7L1VA51)
